Organism: Maridesulfovibrio gilichinskyi. Proteins placed by automatic annotation (unreviewed entries).

Sub-pathway: (S)-malate from isocitrate
Step 2 of 2: malate synthase (EC 2.3.3.9). Genes: glcB (SAMN06295933_0064, A0A1X7C0N4)
  glyoxylate + acetyl-CoA + H2O = (S)-malate + CoA + H(+) [RHEA:18181]

Pathway: glyoxylate cycle (carbohydrate metabolism) in Maridesulfovibrio gilichinskyi.
